Pathway: Photosynthesis - Janibacter zhangyanbonis G349
KEGG pathway jzh00195
Organism: Janibacter zhangyanbonis G349
Derived from the reference map by orthology, which does not show that the pathway is active here.
Only part of this genome's gene assignments is listed here.
Class: Metabolism > Energy metabolism

Genes:
  atpA (ACQBJO_04680): F-type H+/Na+-transporting ATPase subunit alpha [K02111; EC 7.1.2.2, 7.2.2.1]
  atpD (ACQBJO_04690): F-type H+/Na+-transporting ATPase subunit beta [K02112; EC 7.1.2.2, 7.2.2.1]
